A KEGG organism pathway
Organism: Streptomyces cadmiisoli (Prokaryotes > Bacteria > Actinomycetota > Streptomyces)
The steps and any description are KEGG's general ones. This genome's genes are matched to them by orthology.

Reactions:
Demethylphosphinothricin => N-Acetyldemethylphosphinothricin. Demethylphosphinothricin + Acetyl-CoA <=> N-Acetyldemethylphosphinothricin + CoA (R08871, EC 2.3.1.183). Catalysed by phosphinothricin acetyltransferase: DN051_22560.
L-Phosphinothricin => N-Acetylphosphinothricin. Acetyl-CoA + L-Phosphinothricin <=> CoA + N-Acetylphosphinothricin (R08938, EC 2.3.1.183). Catalysed by phosphinothricin acetyltransferase: DN051_22560.

The pathway described above: Phosphonate and phosphinate metabolism - Streptomyces cadmiisoli
KEGG pathway scad00440
Class: Metabolism > Metabolism of other amino acids
